Minicystis-rosea (paromita98/RECONSTRUCTION-OF-GENOME-SCALE-METABOLIC-MODEL): indole-3-acetate biosynthesis VI (bacteria)
Organism: Minicystis rosea
4 reactions and 3 genes.

- 2-Oxoglutarate + L-Tryptophan <=> L-Glutamate + Indolepyruvate in the cytosol. L-Tryptophan:2-oxoglutarate aminotransferase (EC 2.6.1.1, 2.6.1.57, 2.6.1.27), encoded by NZ_CP016211_1_1309306_1310451.
- 2-Oxoglutarate + 5-Hydroxy-L-tryptophan <=> L-Glutamate + 5-Hydroxyindolepyruvate in the cytosol. 5-Hydroxy-L-tryptophan:2-oxoglutarate aminotransferase (EC 2.6.1.1, 2.6.1.57, 2.6.1.27), encoded by NZ_CP016211_1_1309306_1310451.
- H+ + Indolepyruvate => CO2 + Indoleacetaldehyde in the cytosol. 3-(indol-3-yl)pyruvate carboxy-lyase [(2-indol-3-yl)acetaldehyde-forming] (EC 4.1.1.43), encoded by NZ_CP016211_1_259470_260462 or NZ_CP016211_1_9923529_9924509.
- H2O + O2 + Indoleacetaldehyde => H+ + H2O2 + Indoleacetate in the cytosol. indole-3-acetaldehyde:oxygen oxidoreductase (EC 1.2.3.7), no gene assigned.

Genes: NZ_CP016211_1_1309306_1310451, NZ_CP016211_1_259470_260462, NZ_CP016211_1_9923529_9924509